Pathway: Sulfur metabolism - Pseudomonas tensinigenes
KEGG pathway ptz00920
Organism: Pseudomonas tensinigenes (Prokaryotes > Bacteria > other Gammaproteobacteria > Pseudomonas)
Projected from a reference pathway through KEGG orthologs, so not all of it need apply to this organism.
Class: Metabolism > Energy metabolism

[Assimilatory sulfate reduction, sulfate => H2S (module M00176, complete in this genome)]
(1) Sulfate <=> Adenylyl sulfate. ATP + Sulfate <=> Diphosphate + Adenylyl sulfate (R00529, EC 2.7.7.4). Catalysed by bifunctional enzyme CysN/CysC: cysN (HU718_005510); sulfate adenylyltransferase subunit 2: cysD (HU718_005500).
(2) Adenylyl sulfate => 3'-Phosphoadenylyl sulfate. ATP + Adenylyl sulfate <=> ADP + 3'-Phosphoadenylyl sulfate (R00509, EC 2.7.1.25). Catalysed by bifunctional enzyme CysN/CysC: cysN.
(3) 3'-Phosphoadenylyl sulfate => Sulfite. Thioredoxin + 3'-Phosphoadenylyl sulfate <=> Thioredoxin disulfide + Sulfite + Adenosine 3',5'-bisphosphate (R02021, EC 1.8.4.8). Catalysed by phosphoadenosine phosphosulfate reductase: HU718_010060.
(4) Sulfite <=> Hydrogen sulfide. Hydrogen sulfide + 3 NADP+ + 3 H2O <=> Sulfite + 3 NADPH + 3 H+ (R00858, EC 1.8.1.2). Catalysed by sulfite reductase (NADPH) flavoprotein alpha-component: HU718_005100; sulfite reductase (NADPH) hemoprotein beta-component: HU718_013705, HU718_016275.

[Further reactions]
- 3-(Methylthio)propanoyl-CoA => 3-(Methylthio)acryloyl-CoA. 3-(Methylthio)propanoyl-CoA + Acceptor <=> 3-(Methylthio)acryloyl-CoA + Reduced acceptor (R11130, EC 1.3.99.41). Catalysed by 3-(methylsulfanyl)propanoyl-CoA dehydrogenase: HU718_027865, HU718_027870, HU718_027880.
- L-Serine => O-Acetyl-L-serine. L-Serine + Acetyl-CoA <=> O-Acetyl-L-serine + CoA (R00586, EC 2.3.1.30). Catalysed by serine O-acetyltransferase: HU718_002225, cysE (HU718_024975).
- 3'-Phosphoadenylyl sulfate => Adenylyl sulfate. 3'-Phosphoadenylyl sulfate + H2O <=> Adenylyl sulfate + Orthophosphate (R00508, EC 3.1.3.7). Catalysed by 3'(2'), 5'-bisphosphate nucleotidase: cysQ (HU718_002450).
- O-Succinyl-L-homoserine + Hydrogen sulfide => Succinate + L-Homocysteine. O-Succinyl-L-homoserine + Hydrogen sulfide <=> L-Homocysteine + Succinate (R01288, EC 2.5.1.-). Catalysed by O-succinylhomoserine sulfhydrylase: HU718_010850.
- Hydrogen sulfide => Polysulfide. n Hydrogen sulfide + n Quinone <=> Polysulfide + n Hydroquinone (R10152, EC 1.8.5.4). Catalysed by sulfide:quinone oxidoreductase: HU718_018655.
- Methanethiol => Dimethyl sulfide. S-Adenosyl-L-methionine + Methanethiol <=> S-Adenosyl-L-homocysteine + Dimethyl sulfide (R11546, EC 2.1.1.334). Catalysed by methanethiol S-methyltransferase: HU718_017395.
- Thiosulfate => Sulfite. Thiosulfate + Cyanide ion <=> Sulfite + Thiocyanate (R01931, EC 2.8.1.1). Catalysed by thiosulfate/3-mercaptopyruvate sulfurtransferase: rhdA (HU718_003565), HU718_028750; thiosulfate sulfurtransferase: glpE (HU718_027720).
- L-Homoserine => O-Succinyl-L-homoserine. Succinyl-CoA + L-Homoserine <=> CoA + O-Succinyl-L-homoserine (R01777, EC 2.3.1.46). Catalysed by homoserine O-acetyltransferase/O-succinyltransferase: HU718_028640.
- Taurine => Sulfite. Taurine + 2-Oxoglutarate + Oxygen <=> Sulfite + Aminoacetaldehyde + Succinate + CO2 (R05320, EC 1.14.11.17). Catalysed by taurine dioxygenase: tauD (HU718_002270).
- Alkanesulfonate => Sulfite. Alkanesulfonate + Reduced FMN + Oxygen <=> Aldehyde + FMN + Sulfite + H2O (R07210, EC 1.14.14.5). Catalysed by FMN reductase: msuE (HU718_020995), ssuE (HU718_029100); alkanesulfonate monooxygenase: ssuD (HU718_021000), ssuD (HU718_029090).
- Dimethyl sulfone => Methanesulfonic acid. Dimethyl sulfone + 2 Reduced FMN + 2 Oxygen <=> Methanesulfonic acid + Formaldehyde + 2 FMN + 2 H2O (R10203, EC 1.14.14.35). Catalysed by dimethylsulfone monooxygenase: sfnG (HU718_015740).
- Methanesulfonic acid => Sulfite. Methanesulfonic acid + Reduced FMN + Oxygen <=> FMN + Sulfite + H2O + Formaldehyde (R10206, EC 1.14.14.34, 1.14.14.5). Catalysed by FMN reductase: msuE, ssuE; alkanesulfonate monooxygenase: ssuD.

[Other genes on the map]
- HU718_009180: sulfate ABC transporter substrate-binding protein [K02048]
- HU718_001960: sulfate ABC transporter substrate-binding protein [K23163]
- cysT (HU718_001965): sulfate ABC transporter permease subunit CysT [K02046]
- cysW (HU718_001970): sulfate ABC transporter permease subunit CysW [K02047]
- HU718_001975: sulfate ABC transporter ATP-binding protein [K02045; EC 7.3.2.3]
- tauA (HU718_002285): taurine ABC transporter substrate-binding protein [K15551]
- tauA (HU718_029115): taurine ABC transporter substrate-binding protein [K15551]
- tauC (HU718_002275): taurine ABC transporter permease TauC [K15552]
- tauB (HU718_002280): taurine ABC transporter ATP-binding subunit [K10831; EC 7.6.2.7]
- HU718_002035: ABC transporter substrate-binding protein [K15553]
- HU718_012590: aliphatic sulfonate ABC transporter substrate-binding protein [K15553]
- HU718_012595: ABC transporter substrate-binding protein [K15553]
- HU718_013455: ABC transporter substrate-binding protein [K15553]
- HU718_017995: ABC transporter substrate-binding protein [K15553]
- HU718_029095: sulfonate ABC transporter substrate-binding protein [K15553]
- HU718_001780: ABC transporter permease [K15554]
- HU718_002030: ABC transporter permease [K15554]
- HU718_012585: ABC transporter permease [K15554]
- HU718_013460: ABC transporter permease [K15554]
- ssuC (HU718_029085): aliphatic sulfonate ABC transporter permease SsuC [K15554]
- HU718_001775: ABC transporter ATP-binding protein [K15555; EC 7.6.2.14]
- HU718_002025: ABC transporter ATP-binding protein [K15555; EC 7.6.2.14]
- HU718_013465: ABC transporter ATP-binding protein [K15555; EC 7.6.2.14]
- ssuB (HU718_029080): aliphatic sulfonates ABC transporter ATP-binding protein [K15555; EC 7.6.2.14]
- cysK (HU718_008235): cysteine synthase

[Modules complete in this genome]
- Cysteine biosynthesis, serine => cysteine (M00021)
- Assimilatory sulfate reduction, sulfate => H2S (M00176)
